Aminoacyl-tRNA biosynthesis - Paenarthrobacter nicotinovorans
KEGG pathway pnv00970
Organism: Paenarthrobacter nicotinovorans (Prokaryotes > Bacteria > Actinomycetota > Paenarthrobacter)
Derived from the reference map by orthology, which does not show that the pathway is active here.
Only part of this genome's gene assignments is listed here.
Class: Genetic Information Processing > Translation

Reactions
  L-Tyrosine => L-Tyrosyl-tRNA(Tyr). ATP + L-Tyrosine + tRNA(Tyr) <=> AMP + Diphosphate + L-Tyrosyl-tRNA(Tyr) (R02918, EC 6.1.1.1). Catalysed by tyrosyl-tRNA synthetase: tyrS (JMY29_07805).
  L-Alanine => L-Alanyl-tRNA. ATP + L-Alanine + tRNA(Ala) <=> AMP + Diphosphate + L-Alanyl-tRNA (R03038, EC 6.1.1.7). Catalysed by alanyl-tRNA synthetase: alaS (JMY29_10840).
  L-Arginine => L-Arginyl-tRNA(Arg). ATP + L-Arginine + tRNA(Arg) <=> AMP + Diphosphate + L-Arginyl-tRNA(Arg) (R03646, EC 6.1.1.19). Catalysed by arginyl-tRNA synthetase: argS (JMY29_12485).
  L-Asparaginyl-tRNA(Asn) => L-Aspartyl-tRNA(Asn). L-Asparaginyl-tRNA(Asn) + L-Glutamate + Orthophosphate + ADP <=> L-Aspartyl-tRNA(Asn) + L-Glutamine + ATP + H2O (R04212, EC 6.3.5.6). Catalysed by aspartyl-tRNA(Asn)/glutamyl-tRNA(Gln) amidotransferase subunit B: gatB (JMY29_06800); aspartyl-tRNA(Asn)/glutamyl-tRNA(Gln) amidotransferase subunit C: gatC (JMY29_06790).
  L-Cysteine => L-Cysteinyl-tRNA(Cys). ATP + L-Cysteine + tRNA(Cys) <=> AMP + Diphosphate + L-Cysteinyl-tRNA(Cys) (R03650, EC 6.1.1.16). Catalysed by cysteinyl-tRNA synthetase: cysS (JMY29_03990).
  Glutaminyl-tRNA => L-Glutamyl-tRNA(Gln). Glutaminyl-tRNA + L-Glutamate + Orthophosphate + ADP <=> L-Glutamyl-tRNA(Gln) + L-Glutamine + ATP + H2O (R03905, EC 6.3.5.7). Catalysed by aspartyl-tRNA(Asn)/glutamyl-tRNA(Gln) amidotransferase subunit B: gatB; aspartyl-tRNA(Asn)/glutamyl-tRNA(Gln) amidotransferase subunit C: gatC.
  Glycine => Glycyl-tRNA(Gly). ATP + Glycine + tRNA(Gly) <=> AMP + Diphosphate + Glycyl-tRNA(Gly) (R03654, EC 6.1.1.14). Catalysed by glycyl-tRNA synthetase: JMY29_06950.
  L-Histidine => L-Histidyl-tRNA(His). ATP + L-Histidine + tRNA(His) <=> AMP + Diphosphate + L-Histidyl-tRNA(His) (R03655, EC 6.1.1.21). Catalysed by histidyl-tRNA synthetase: hisS (JMY29_10880).
  L-Isoleucine => L-Isoleucyl-tRNA(Ile). ATP + L-Isoleucine + tRNA(Ile) <=> AMP + Diphosphate + L-Isoleucyl-tRNA(Ile) (R03656, EC 6.1.1.5). Catalysed by isoleucyl-tRNA synthetase: ileS (JMY29_11275).
  L-Leucine => L-Leucyl-tRNA. ATP + L-Leucine + tRNA(Leu) <=> AMP + Diphosphate + L-Leucyl-tRNA (R03657, EC 6.1.1.4). Catalysed by leucyl-tRNA synthetase: leuS (JMY29_10685).
  L-Lysine => L-Lysyl-tRNA. ATP + L-Lysine + tRNA(Lys) <=> AMP + Diphosphate + L-Lysyl-tRNA (R03658, EC 6.1.1.6). Catalysed by lysyl-tRNA synthetase, class II: lysS (JMY29_00770).
  L-Methionine => L-Methionyl-tRNA. ATP + L-Methionine + tRNA(Met) <=> AMP + Diphosphate + L-Methionyl-tRNA (R03659, EC 6.1.1.10). Catalysed by methionyl-tRNA synthetase: metG (JMY29_11925).
  L-Methionyl-tRNA + 10-Formyltetrahydrofolate <=> Tetrahydrofolate + N-Formylmethionyl-tRNA (R03940, EC 2.1.2.9). Catalysed by methionyl-tRNA formyltransferase: fmt (JMY29_08645).
  L-Phenylalanine => L-Phenylalanyl-tRNA(Phe). ATP + L-Phenylalanine + tRNA(Phe) <=> AMP + Diphosphate + L-Phenylalanyl-tRNA(Phe) (R03660, EC 6.1.1.20). Catalysed by phenylalanyl-tRNA synthetase beta chain: pheT (JMY29_07710).
  L-Serine => L-Seryl-tRNA(Ser). ATP + L-Serine + tRNA(Ser) <=> AMP + Diphosphate + L-Seryl-tRNA(Ser) (R03662, EC 6.1.1.11). Catalysed by seryl-tRNA synthetase: serS (JMY29_00560).
  L-Threonine => L-Threonyl-tRNA(Thr). ATP + L-Threonine + tRNA(Thr) <=> AMP + Diphosphate + L-Threonyl-tRNA(Thr) (R03663, EC 6.1.1.3). Catalysed by threonyl-tRNA synthetase: thrS (JMY29_10980).
  L-Tryptophan => L-Tryptophanyl-tRNA(Trp). ATP + L-Tryptophan + tRNA(Trp) <=> AMP + Diphosphate + L-Tryptophanyl-tRNA(Trp) (R03664, EC 6.1.1.2). Catalysed by tryptophanyl-tRNA synthetase: trpS (JMY29_05840).
  L-Valine => L-Valyl-tRNA(Val). ATP + L-Valine + tRNA(Val) <=> AMP + Diphosphate + L-Valyl-tRNA(Val) (R03665, EC 6.1.1.9). Catalysed by valyl-tRNA synthetase: valS (JMY29_11290).
  L-Aspartate => L-Aspartyl-tRNA(Asp). tRNA(Asp) + L-Aspartate + ATP <=> L-Aspartyl-tRNA(Asp) + Diphosphate + AMP (R05577, EC 6.1.1.12). Catalysed by aspartyl-tRNA synthetase: aspS (JMY29_10875).
  L-Glutamate => L-Glutamyl-tRNA(Glu). tRNA(Glu) + L-Glutamate + ATP <=> L-Glutamyl-tRNA(Glu) + Diphosphate + AMP (R05578, EC 6.1.1.17). Catalysed by glutamyl-tRNA synthetase: gltX (JMY29_11880), gluQRS (JMY29_18450).
  L-Serine => L-Seryl-tRNA(Sec). ATP + L-Serine + tRNA(Sec) <=> AMP + Diphosphate + L-Seryl-tRNA(Sec) (R08218, EC 6.1.1.11). Catalysed by seryl-tRNA synthetase: serS.

Other genes on the map
  JMY29_00045: tRNA-Ile [K14227]
  JMY29_01990: tRNA-Phe [K14231]
  JMY29_14720: tRNA-Tyr [K14236]
